Organism: Paenibacillus antri. Proteins placed by automatic annotation (unreviewed entries).

Sub-pathway: L-glutamate 5-semialdehyde from L-glutamate
Step 1 of 2: glutamate 5-kinase (EC 2.7.2.11). Genes: proB (FE782_07210, A0A5R9GI98)
  L-glutamate + ATP = L-glutamyl 5-phosphate + ADP [RHEA:14877]
Step 2 of 2: glutamate-5-semialdehyde dehydrogenase (EC 1.2.1.41). Genes: proA (FE782_07205, A0A5R9GJR2)
  L-glutamate 5-semialdehyde + phosphate + NADP(+) = L-glutamyl 5-phosphate + NADPH + H(+) [RHEA:19541]

Sub-pathway: L-glutamate 5-semialdehyde from L-ornithine
Step 1 of 1: ornithine aminotransferase (EC 2.6.1.13). Genes: rocD (FE782_21190, A0A5R9G9Y4)
  a 2-oxocarboxylate + L-ornithine = L-glutamate 5-semialdehyde + an L-alpha-amino acid [RHEA:13877]

Sub-pathway: L-proline from L-glutamate 5-semialdehyde
Step 1 of 1: pyrroline-5-carboxylate reductase (EC 1.5.1.2). Genes: proC (FE782_07200, A0A5R9G9N2), proC (FE782_05435, A0A5R9GB73)
  L-proline + NAD(+) = (S)-1-pyrroline-5-carboxylate + NADH + 2 H(+) [RHEA:14105]
  L-proline + NADP(+) = (S)-1-pyrroline-5-carboxylate + NADPH + 2 H(+) [RHEA:14109]

Pathway: L-proline biosynthesis (amino-acid biosynthesis) in Paenibacillus antri.
